Glycerol degradation via glycerol kinase pathway in Phyllobacterium bourgognense

Class: Polyol metabolism. Proteins placed by automatic annotation (unreviewed entries).

Sub-pathway: sn-glycerol 3-phosphate from glycerol
Step 1 of 1: glycerol kinase (EC 2.7.1.30). Genes: glpK (C7476_112103, A0A368YNT0)
  glycerol + ATP = sn-glycerol 3-phosphate + ADP + H(+) [RHEA:21644]
